Organism: Boechera stricta
Source: PlantRegMap
Method: promoter motif matches that lie in conserved elements or pass the FunTFBS conservation filter

Targets with a functional binding site (FunTFBS) (132):
Bostr.25993s0509 Bostr.19424s0755 Bostr.25993s0494 Bostr.19412s0005 Bostr.2128s0080 Bostr.0568s0242 Bostr.13671s0045 Bostr.0556s0421 Bostr.7867s0799 Bostr.29223s0106 Bostr.29505s0005 Bostr.10058s0022 Bostr.13671s0388 Bostr.13158s0065 Bostr.13129s0212 Bostr.0568s0510 Bostr.0556s0069 Bostr.22157s0063 Bostr.7867s1157 Bostr.30275s0272 Bostr.25993s0416 Bostr.6864s0155 Bostr.2570s0162 Bostr.18351s0415 Bostr.7128s0025
Bostr.25463s0184 Bostr.29827s0243 Bostr.28625s0115 Bostr.10064s0054 Bostr.7867s0800 Bostr.7867s0476 Bostr.12659s0295 Bostr.26959s0072 Bostr.10273s0225 Bostr.7903s0171 Bostr.28794s0011 Bostr.7867s1138 Bostr.25993s0027 Bostr.26675s0257 Bostr.19424s0584 Bostr.10040s0133 Bostr.26675s0352 Bostr.23794s0097 Bostr.3148s0069 Bostr.20129s0089 Bostr.26675s0111 Bostr.10199s0011 Bostr.7128s0508 Bostr.28625s0178 Bostr.2983s0073
Bostr.19424s0408 Bostr.26833s0282 Bostr.7200s0192 Bostr.6864s0137 Bostr.26833s0672 Bostr.25219s0078 Bostr.12659s0312 Bostr.15654s0012 Bostr.29044s0016 Bostr.13175s0021 Bostr.23794s0797 Bostr.22252s0080 Bostr.20129s0277 Bostr.10689s0099 Bostr.28625s0246 Bostr.25993s0251 Bostr.10273s0224 Bostr.0568s0506 Bostr.26833s0174 Bostr.25219s0109 Bostr.1460s0021 Bostr.25463s0102 Bostr.19427s0015 Bostr.7867s1173 Bostr.24399s0034
Bostr.0568s0509 Bostr.29827s0119 Bostr.13158s0124 Bostr.19424s0135 Bostr.14419s0035 Bostr.7128s0299 Bostr.20129s0357 Bostr.0556s0429 Bostr.7200s0067 Bostr.26675s0091 Bostr.26527s0252 Bostr.19424s1035 Bostr.7867s0737 Bostr.7128s0478 Bostr.18473s0276 Bostr.2618s0063 Bostr.13671s0406 Bostr.26675s0104 Bostr.7867s0267 Bostr.7903s0037 Bostr.1040s0071 Bostr.1022s0001 Bostr.7128s0024 Bostr.29827s0120 Bostr.20129s0356
Bostr.26527s0187 Bostr.14881s0003 Bostr.18351s0122 Bostr.26833s0946 Bostr.3640s0179 Bostr.12659s0154 Bostr.7200s0193 Bostr.0568s0463 Bostr.7128s0612 Bostr.10273s0089 Bostr.15774s0219 Bostr.14881s0002 Bostr.13158s0245 Bostr.13158s0247 Bostr.29223s0194 Bostr.28625s0179 Bostr.18351s0212 Bostr.23794s0358 Bostr.0697s0084 Bostr.22157s0029 Bostr.25375s0029 Bostr.25993s0271 Bostr.26675s0057 Bostr.10040s0213 Bostr.7867s0627
Bostr.26833s0131 Bostr.7867s1162 Bostr.30275s0026 Bostr.23794s0228 Bostr.2983s0105 Bostr.10040s0212 Bostr.0556s0695

Targets with a motif in a conserved element (407):
Bostr.30057s0039 Bostr.0556s0314 Bostr.26833s0236 Bostr.10273s0183 Bostr.10273s0178 Bostr.22252s0124 Bostr.19424s0772 Bostr.19424s0450 Bostr.25494s0055 Bostr.10040s0260 Bostr.15697s0451 Bostr.17016s0016 Bostr.10689s0042 Bostr.28625s0113 Bostr.19424s0869 Bostr.10689s0129 Bostr.23794s0665 Bostr.11793s0023 Bostr.26833s0410 Bostr.13129s0192 Bostr.0697s0022 Bostr.10273s0186 Bostr.25463s0403 Bostr.10040s0101 Bostr.11793s0031
Bostr.0899s0002 Bostr.0697s0059 Bostr.2128s0115 Bostr.2570s0245 Bostr.15774s0039 Bostr.23794s0115 Bostr.13175s0031 Bostr.0568s0238 Bostr.5022s0019 Bostr.5022s0005 Bostr.7867s0663 Bostr.7867s1205 Bostr.5022s0057 Bostr.0124s0067 Bostr.7867s1170 Bostr.3640s0148 Bostr.7365s0057 Bostr.26833s0072 Bostr.3359s0038 Bostr.2570s0069 Bostr.5763s0020 Bostr.7867s0091 Bostr.7128s0447 Bostr.26527s0009 Bostr.7867s1289
Bostr.12659s0151 Bostr.30275s0172 Bostr.20055s0103 Bostr.0597s0077 Bostr.25993s0582 Bostr.7128s0607 Bostr.22157s0130 Bostr.3640s0093 Bostr.26833s0373 Bostr.15774s0044 Bostr.25219s0544 Bostr.26833s0330 Bostr.7867s0988 Bostr.26675s0032 Bostr.26833s0053 Bostr.0556s0465 Bostr.12659s0211 Bostr.7903s0049 Bostr.19046s0072 Bostr.26833s0572 Bostr.25463s0093 Bostr.12659s0010 Bostr.13175s0014 Bostr.10273s0409 Bostr.25219s0258
Bostr.19424s0670 Bostr.7128s0678 Bostr.6864s0139 Bostr.19046s0069 Bostr.13158s0189 Bostr.13671s0182 Bostr.25993s0094 Bostr.2570s0091 Bostr.7867s0220 Bostr.26527s0351 Bostr.7128s0224 Bostr.7128s0408 Bostr.29827s0108 Bostr.10689s0050 Bostr.7128s0540 Bostr.26675s0266 Bostr.15774s0244 Bostr.10689s0097 Bostr.19110s0002 Bostr.19424s0078 Bostr.9345s0045 Bostr.2128s0093 Bostr.3877s0021 Bostr.6251s0060 Bostr.20505s0069
Bostr.12302s0159 Bostr.14419s0050 Bostr.5224s0006 Bostr.19046s0021 Bostr.2570s0213 Bostr.19424s0873 Bostr.29827s0290 Bostr.26833s0383 Bostr.7867s0793 Bostr.13129s0336 Bostr.26833s0052 Bostr.23997s0009 Bostr.25219s0504 Bostr.7867s0290 Bostr.13129s0389 Bostr.2902s0073 Bostr.30275s0444 Bostr.7128s0380 Bostr.26527s0361 Bostr.0556s0543 Bostr.28625s0229 Bostr.7128s0658 Bostr.19424s0411 Bostr.20505s0070 Bostr.12659s0287
Bostr.3359s0121 Bostr.10273s0179 Bostr.30057s0068 Bostr.25542s0203 Bostr.7867s1524 Bostr.3640s0176 Bostr.7200s0045 Bostr.23794s0750 Bostr.26833s0459 Bostr.23794s0643 Bostr.25993s0583 Bostr.11568s0009 Bostr.15774s0009 Bostr.20903s0156 Bostr.7867s0654 Bostr.19424s0917 Bostr.5022s0027 Bostr.10064s0044 Bostr.23794s0704 Bostr.30057s0069 Bostr.7867s0008 Bostr.23794s0337 Bostr.0556s0115 Bostr.26675s0209 Bostr.26675s0210
Bostr.26833s0353 Bostr.23794s0330 Bostr.13671s0071 Bostr.15697s0131 Bostr.14419s0061 Bostr.11793s0022 Bostr.6864s0140 Bostr.23794s0664 Bostr.2902s0355 Bostr.12659s0364 Bostr.5022s0036 Bostr.25993s0369 Bostr.25542s0218 Bostr.25494s0045 Bostr.27991s0205 Bostr.6758s0002 Bostr.7200s0046 Bostr.10058s0027 Bostr.13671s0149 Bostr.14419s0063 Bostr.24513s0217 Bostr.23794s0352 Bostr.0556s0313 Bostr.20129s0529 Bostr.7867s1522
Bostr.20129s0176 Bostr.14419s0070 Bostr.1460s0103 Bostr.7867s0657 Bostr.7867s0656 Bostr.6864s0178 Bostr.7867s1261 Bostr.19424s0984 Bostr.2021s0010 Bostr.6864s0038 Bostr.7867s0295 Bostr.26675s0130 Bostr.19424s0927 Bostr.22252s0189 Bostr.24513s0153 Bostr.0568s0575 Bostr.25542s0149 Bostr.3359s0150 Bostr.18351s0282 Bostr.29223s0193 Bostr.29044s0102 Bostr.15697s0176 Bostr.15697s0017 Bostr.28625s0117 Bostr.9345s0070
Bostr.23794s0649 Bostr.19424s0223 Bostr.26833s0857 Bostr.26527s0335 Bostr.4825s0011 Bostr.6251s0164 Bostr.25219s0156 Bostr.2021s0009 Bostr.7200s0191 Bostr.18473s0124 Bostr.13129s0050 Bostr.7305s0048 Bostr.23794s0592 Bostr.20903s0194 Bostr.0124s0023 Bostr.15774s0260 Bostr.26675s0137 Bostr.15774s0085 Bostr.7903s0009 Bostr.25463s0232 Bostr.19046s0061 Bostr.2902s0263 Bostr.8819s0172 Bostr.23794s0725 Bostr.2570s0166
Bostr.25993s0335 Bostr.25219s0496 Bostr.19427s0047 Bostr.7365s0055 Bostr.19424s0179 Bostr.13671s0132 Bostr.25219s0380 Bostr.10273s0037 Bostr.26675s0346 Bostr.30275s0440 Bostr.0556s0564 Bostr.26675s0404 Bostr.15697s0381 Bostr.25375s0012 Bostr.2570s0212 Bostr.7867s1317 Bostr.13671s0183 Bostr.10273s0417 Bostr.1040s0066 Bostr.23997s0008 Bostr.3640s0004 Bostr.10058s0043 Bostr.3640s0003 Bostr.19424s0926 Bostr.6864s0037
Bostr.10273s0182 Bostr.6758s0072 Bostr.15774s0103 Bostr.26833s0171 Bostr.0556s0114 Bostr.13158s0084 Bostr.10040s0262 Bostr.3640s0125 Bostr.7867s0513 Bostr.19046s0073 Bostr.15697s0296 Bostr.20055s0036 Bostr.23794s0071 Bostr.7867s1425 Bostr.13129s0426 Bostr.25542s0219 Bostr.25219s0372 Bostr.23997s0025 Bostr.12659s0118 Bostr.7867s0669 Bostr.22157s0046 Bostr.0556s0468 Bostr.7867s0794 Bostr.13129s0414 Bostr.25219s0545
Bostr.20129s0016 Bostr.29827s0093 Bostr.18473s0064 Bostr.2983s0131 Bostr.13129s0417 Bostr.3148s0108 Bostr.24513s0059 Bostr.28625s0217 Bostr.0568s0239 Bostr.2983s0026 Bostr.23794s0214 Bostr.0568s0396 Bostr.22252s0368 Bostr.20129s0519 Bostr.13671s0446 Bostr.14419s0062 Bostr.0597s0114 Bostr.29827s0167 Bostr.3148s0007 Bostr.19424s0665 Bostr.25463s0337 Bostr.20129s0018 Bostr.19424s0730 Bostr.7128s0376 Bostr.0568s0013
Bostr.25993s0584 Bostr.19424s0118 Bostr.3640s0015 Bostr.0568s0493 Bostr.13129s0227 Bostr.30275s0386 Bostr.23794s0311 Bostr.0568s0107 Bostr.7867s1355 Bostr.20129s0295 Bostr.26675s0347 Bostr.15774s0081 Bostr.28625s0215 Bostr.26527s0374 Bostr.26833s0395 Bostr.23794s0265 Bostr.15654s0097 Bostr.10273s0175 Bostr.27895s0107 Bostr.13129s0298 Bostr.18473s0051 Bostr.2570s0311 Bostr.13175s0015 Bostr.19424s0770 Bostr.25993s0443
Bostr.15697s0230 Bostr.26527s0125 Bostr.0568s0037 Bostr.20129s0296 Bostr.25993s0203 Bostr.30275s0338 Bostr.29223s0041 Bostr.25993s0395 Bostr.26833s0471 Bostr.26833s0446 Bostr.2128s0165 Bostr.15774s0006 Bostr.0568s0176 Bostr.13671s0148 Bostr.7305s0058 Bostr.2570s0147 Bostr.13158s0218 Bostr.26833s0458 Bostr.13671s0433 Bostr.22252s0342 Bostr.7128s0606 Bostr.0568s0343 Bostr.19424s0454 Bostr.5022s0039 Bostr.25993s0248
Bostr.7867s0827 Bostr.23794s0809 Bostr.7867s1363 Bostr.19424s0147 Bostr.5325s0135 Bostr.25993s0313 Bostr.26833s0678 Bostr.10273s0416 Bostr.13129s0416 Bostr.25219s0263 Bostr.13129s0468 Bostr.20903s0103 Bostr.25219s0262 Bostr.26833s0696 Bostr.29827s0111 Bostr.20903s0104 Bostr.5022s0144 Bostr.7867s0359 Bostr.9345s0044 Bostr.26833s0372 Bostr.1684s0001 Bostr.3640s0124 Bostr.25219s0537 Bostr.15774s0256 Bostr.27991s0067
Bostr.13208s0005 Bostr.20129s0037 Bostr.7867s0489 Bostr.30275s0151 Bostr.5022s0046 Bostr.10689s0096 Bostr.27991s0035 Bostr.25494s0019 Bostr.2902s0191 Bostr.2902s0216 Bostr.7867s0698 Bostr.2618s0038 Bostr.0568s0570 Bostr.26675s0386 Bostr.4824s0034 Bostr.26613s0008 Bostr.25542s0171 Bostr.19424s1070 Bostr.19424s0906 Bostr.23794s0476 Bostr.25993s0444 Bostr.9345s0072 Bostr.2618s0040 Bostr.7867s0138 Bostr.15697s0229
Bostr.6251s0118 Bostr.20129s0036 Bostr.10273s0462 Bostr.26675s0147 Bostr.25542s0075 Bostr.7128s0192 Bostr.0556s0065

Regulon: Bostr.10199s0147 targets
